Pathway: Thiamine metabolism - Kwoniella shandongensis
KEGG pathway ksn00730
Organism: Kwoniella shandongensis (Eukaryotes > Fungi > Basidiomycetes > Tremellomycetes)
Genes are placed on KEGG's reference pathway by orthology. The organism may not use every step.
Only part of this genome's gene assignments is listed here.
Class: Metabolism > Metabolism of cofactors and vitamins

Reactions:
4-Amino-2-methyl-5-(phosphooxymethyl)pyrimidine => 4-Amino-5-hydroxymethyl-2-methylpyrimidine diphosphate. ATP + 4-Amino-2-methyl-5-(phosphooxymethyl)pyrimidine <=> ADP + 4-Amino-5-hydroxymethyl-2-methylpyrimidine diphosphate (R04509, EC 2.7.4.7). Catalysed by hydroxymethylpyrimidine/phosphomethylpyrimidine kinase / thiaminase: CI109_103828 (43585777).
4-Amino-5-hydroxymethyl-2-methylpyrimidine diphosphate + 2-(2-Carboxy-4-methylthiazol-5-yl)ethyl phosphate => Thiamin monophosphate. 4-Amino-5-hydroxymethyl-2-methylpyrimidine diphosphate + 2-(2-Carboxy-4-methylthiazol-5-yl)ethyl phosphate <=> Thiamin monophosphate + Diphosphate + CO2 (R10712, EC 2.5.1.3). Catalysed by thiamine-phosphate diphosphorylase / hydroxyethylthiazole kinase: CI109_104061 (43589351).
5-(2-Hydroxyethyl)-4-methylthiazole => 4-Methyl-5-(2-phosphooxyethyl)thiazole. ATP + 5-(2-Hydroxyethyl)-4-methylthiazole <=> ADP + 4-Methyl-5-(2-phosphooxyethyl)thiazole (R04448, EC 2.7.1.50). Catalysed by thiamine-phosphate diphosphorylase / hydroxyethylthiazole kinase: CI109_104061.
4-Amino-5-hydroxymethyl-2-methylpyrimidine => 4-Amino-2-methyl-5-(phosphooxymethyl)pyrimidine. ATP + 4-Amino-5-hydroxymethyl-2-methylpyrimidine <=> ADP + 4-Amino-2-methyl-5-(phosphooxymethyl)pyrimidine (R03471, EC 2.7.1.49). Catalysed by hydroxymethylpyrimidine/phosphomethylpyrimidine kinase / thiaminase: CI109_103828.
4-Amino-5-hydroxymethyl-2-methylpyrimidine diphosphate + 4-Methyl-5-(2-phosphooxyethyl)thiazole => Thiamin monophosphate. 4-Amino-5-hydroxymethyl-2-methylpyrimidine diphosphate + 4-Methyl-5-(2-phosphooxyethyl)thiazole <=> Diphosphate + Thiamin monophosphate (R03223, EC 2.5.1.3). Catalysed by thiamine-phosphate diphosphorylase / hydroxyethylthiazole kinase: CI109_104061.
Thiamine => 4-Amino-5-hydroxymethyl-2-methylpyrimidine + 5-(2-Hydroxyethyl)-4-methylthiazole. Thiamine + H2O <=> 4-Amino-5-hydroxymethyl-2-methylpyrimidine + 5-(2-Hydroxyethyl)-4-methylthiazole + H+ (R02133, EC 3.5.99.2). Catalysed by hydroxymethylpyrimidine/phosphomethylpyrimidine kinase / thiaminase: CI109_103828.
4-Amino-5-aminomethyl-2-methylpyrimidine => 4-Amino-5-hydroxymethyl-2-methylpyrimidine. 4-Amino-5-aminomethyl-2-methylpyrimidine + H2O <=> 4-Amino-5-hydroxymethyl-2-methylpyrimidine + Ammonia (R09993, EC 3.5.99.2). Catalysed by hydroxymethylpyrimidine/phosphomethylpyrimidine kinase / thiaminase: CI109_103828.
[Enzyme]-cysteine + L-Cysteine => [Enzyme]-S-sulfanylcysteine. [Enzyme]-cysteine + L-Cysteine <=> [Enzyme]-S-sulfanylcysteine + L-Alanine (R07460, EC 2.8.1.7). Catalysed by cysteine desulfurase: CI109_106485 (43587967).
